MapMan bin: Cell cycle organisation > cell cycle control > cyclin-dependent regulation > cyclin activities > cyclin (CYCJ)
Species: Saccharum spontaneum
Database: MapMan bin assignment (PLAZA 5.0)
Identifier: 13.1.1.1.6
Parent bin: Cell cycle organisation > cell cycle control > cyclin-dependent regulation > cyclin activities

Genes assigned to this bin (1):
- Sspon.01G0057860-1D
